Pathway: Cationic antimicrobial peptide (CAMP) resistance - Anoxybacterium hadale
KEGG pathway ahad01503
Organism: Anoxybacterium hadale (Prokaryotes > Bacteria > Clostridia > Anoxybacterium)
Derived from the reference map by orthology, which does not show that the pathway is active here.
Only part of this genome's gene assignments is listed here.
Class: Human Diseases > Drug resistance: antimicrobial

Genes
  FRZ06_02165: N-acetylmuramoyl-L-alanine amidase [K01448; EC 3.5.1.28]
  FRZ06_03680: N-acetylmuramoyl-L-alanine amidase [K01448; EC 3.5.1.28]
  FRZ06_14545: hypothetical protein [K01448; EC 3.5.1.28]
  FRZ06_01400: efflux RND transporter periplasmic adaptor subunit [K03585]
  FRZ06_19210: DUF2156 domain-containing protein [K14205; EC 2.3.2.3]
